L-arginine biosynthesis in Pseudomonas laurentiana

Class: Amino-acid biosynthesis. Proteins placed by automatic annotation (unreviewed entries).

Sub-pathway: N(2)-acetyl-L-ornithine from L-glutamate
Step 1 of 4: amino-acid N-acetyltransferase (EC 2.3.1.1). Genes: argA (G3O07_05880, A0A6I5RNY4)
  L-glutamate + acetyl-CoA = N-acetyl-L-glutamate + CoA + H(+) [RHEA:24292]
Step 2 of 4: acetylglutamate kinase (EC 2.7.2.8). Genes: argB (G3O07_20760, A0A6I5RTX1)
  N-acetyl-L-glutamate + ATP = N-acetyl-L-glutamyl 5-phosphate + ADP [RHEA:14629]
Step 3 of 4: N-acetyl-gamma-glutamyl-phosphate reductase (EC 1.2.1.38). Genes: argC (G3O07_03520, A0A6I5RMS2), argC (G3O07_16360, A0A6I5RTI8)
  N-acetyl-L-glutamate 5-semialdehyde + phosphate + NADP(+) = N-acetyl-L-glutamyl 5-phosphate + NADPH + H(+) [RHEA:21588]
Step 4 of 4: acetylornithine transaminase (EC 2.6.1.11). Genes: argD (G3O07_18125, A0A6I5RTG0)
  N(2)-acetyl-L-ornithine + 2-oxoglutarate = N-acetyl-L-glutamate 5-semialdehyde + L-glutamate [RHEA:18049]

Sub-pathway: carbamoyl phosphate from bicarbonate
Step 1 of 1: carbamoyl-phosphate synthase (glutamine-hydrolyzing) (EC 6.3.5.5). Genes: carA (G3O07_00180, A0A6I5RLP1)
  hydrogencarbonate + L-glutamine + 2 ATP + H2O = carbamoyl phosphate + L-glutamate + 2 ADP + phosphate + 2 H(+) [RHEA:18633]
  L-glutamine + H2O = L-glutamate + NH4(+) [RHEA:15889]
Step 1 of 1: carbamoyl-phosphate synthase (glutamine-hydrolyzing) (EC 6.3.5.5); carbamoyl-phosphate synthase (ammonia) (EC 6.3.4.16). Genes: carB (G3O07_00175, A0A6I5RKT3)
  hydrogencarbonate + L-glutamine + 2 ATP + H2O = carbamoyl phosphate + L-glutamate + 2 ADP + phosphate + 2 H(+) [RHEA:18633]
  hydrogencarbonate + NH4(+) + 2 ATP = carbamoyl phosphate + 2 ADP + phosphate + 2 H(+) [RHEA:18029]

Sub-pathway: L-arginine from L-ornithine and carbamoyl phosphate
Step 2 of 3: argininosuccinate synthase (EC 6.3.4.5). Genes: argG (G3O07_22430, A0A6I5RW95)
  L-citrulline + L-aspartate + ATP = 2-(N(omega)-L-arginino)succinate + AMP + diphosphate + H(+) [RHEA:10932]
